Regulon: Lj4g3v3055130 targets
Species: Lotus japonicus
Database: PlantRegMap
Method: promoter motif matches that lie in conserved elements or pass the FunTFBS conservation filter

Targets with a functional binding site (FunTFBS) (97):
Lj0g3v0045259 Lj0g3v0059619 Lj0g3v0062599 Lj0g3v0062609 Lj0g3v0074219 Lj0g3v0102319 Lj0g3v0151539 Lj0g3v0190569 Lj0g3v0193909 Lj0g3v0207729 Lj0g3v0216909 Lj0g3v0229159 Lj0g3v0230519 Lj0g3v0231079 Lj0g3v0240869 Lj0g3v0242769 Lj0g3v0253209 Lj0g3v0262529 Lj0g3v0286379 Lj0g3v0286609 Lj0g3v0293699 Lj0g3v0305289 Lj0g3v0311239 Lj0g3v0311429 Lj0g3v0322499
Lj0g3v0345669 Lj0g3v0350699 Lj0g3v0359549 Lj0g3v0362679 Lj1g3v0415330 Lj1g3v0913110 Lj1g3v1206710 Lj1g3v1356820 Lj1g3v1602180 Lj1g3v2268370 Lj1g3v3160050 Lj1g3v3218010 Lj1g3v3445310 Lj1g3v4226730 Lj1g3v4515930 Lj1g3v4830640 Lj1g3v4830650 Lj1g3v4955140 Lj2g3v0227060 Lj2g3v0276740 Lj2g3v1014220 Lj2g3v1058110 Lj2g3v1454940 Lj2g3v1457600 Lj2g3v1892040
Lj2g3v2657250 Lj3g3v0054470 Lj3g3v0615990 Lj3g3v0766040 Lj3g3v0838380 Lj3g3v1101630 Lj3g3v1128980 Lj3g3v1182300 Lj3g3v1662450 Lj3g3v1955710 Lj3g3v2437610 Lj4g3v0072250 Lj4g3v0072260 Lj4g3v0072280 Lj4g3v0072300 Lj4g3v0072330 Lj4g3v0335870 Lj4g3v0450150 Lj4g3v0686480 Lj4g3v1316260 Lj4g3v2172760 Lj4g3v2214960 Lj4g3v3014400 Lj5g3v0444870 Lj5g3v0528870
Lj5g3v0710970 Lj5g3v0931550 Lj5g3v1913870 Lj5g3v1927350 Lj5g3v2183660 Lj5g3v2183790 Lj5g3v2263940 Lj6g3v0014530 Lj6g3v0364850 Lj6g3v0413690 Lj6g3v0437330 Lj6g3v0727710 Lj6g3v0819020 Lj6g3v0819030 Lj6g3v1422220 Lj6g3v1693300 Lj6g3v1693310 Lj6g3v1693330 Lj6g3v1693350 Lj6g3v1693380 Lj6g3v1812070 Lj6g3v2258890

Targets with a motif in a conserved element (489):
Lj0g3v0338409, Lj0g3v0028859, Lj0g3v0338769, Lj0g3v0296559, Lj0g3v0205029, Lj0g3v0230249, Lj4g3v0213570, Lj1g3v0261900, Lj0g3v0309399, Lj0g3v0243119, Lj0g3v0343629, Lj5g3v1815070, Lj0g3v0321099, Lj1g3v0261820, Lj2g3v1252520, Lj0g3v0308069, Lj4g3v3099310, Lj0g3v0343549, Lj1g3v1912870, Lj0g3v0326609, Lj2g3v2532280, Lj2g3v1369270, Lj5g3v2183640, Lj0g3v0330159, Lj0g3v0221949,
Lj3g3v2575570, Lj5g3v1207850, Lj4g3v0213440, Lj0g3v0361829, Ljchlorog3v0010780, Lj4g3v2020470, Lj4g3v0213400, Lj0g3v0306549, Lj0g3v0310909, Lj0g3v0309589, Lj0g3v0028089, Lj0g3v0158299, Lj0g3v0355579, Lj1g3v2265060, Lj0g3v0334819, Lj0g3v0348539, Lj0g3v0335789, Lj0g3v0336399, Lj3g3v3056700, Lj0g3v0109839, Lj0g3v0028199, Lj6g3v0842480, Lj0g3v0353469, Lj3g3v3639640, Lj4g3v0213360,
Lj6g3v0000090, Lj0g3v0315259, Lj0g3v0003629, Lj0g3v0310339, Lj0g3v0173989, Lj0g3v0320159, Lj0g3v0343249, Lj0g3v0354879, Lj4g3v2295510, Lj0g3v0291479, Lj0g3v0347089, Lj1g3v2067550, Lj0g3v0119049, Lj5g3v1597270, Lj0g3v0307159, Lj4g3v0213380, Lj0g3v0316999, Lj0g3v0362969, Lj2g3v0636050, Lj0g3v0294179, Lj0g3v0281969, Lj0g3v0345499, Lj0g3v0307269, Lj5g3v0616350, Lj0g3v0344859,
Lj0g3v0223199.2, Lj0g3v0306069, Lj4g3v2526040, Lj4g3v0213530, Lj2g3v0690230, Lj0g3v0028739, Lj0g3v0337429, Lj0g3v0107229, Lj0g3v0355719, Lj0g3v0160259, Lj0g3v0267869, Lj1g3v1648780, Lj0g3v0297299, Lj0g3v0047109, Lj6g3v1093630, Lj0g3v0311059, Lj0g3v0332809, Lj0g3v0339879, Lj5g3v0642690, Lj0g3v0299089, Lj0g3v0350639, Lj4g3v2096040, Lj1g3v3404510, Lj4g3v0149060, Lj3g3v1378270,
Lj0g3v0227039, Lj0g3v0315129, Lj0g3v0319439, Lj0g3v0323949, Lj0g3v0125229, Lj1g3v2373550, Lj4g3v3099500, Lj0g3v0303409, Lj0g3v0306759, Lj0g3v0339769, Lj3g3v0235130, Lj0g3v0302939, Lj1g3v3389010, Lj0g3v0316519, Lj4g3v0212920, Lj3g3v0527230, Lj1g3v4703030, Lj2g3v2088420, Lj0g3v0028819, Lj0g3v0323509, Lj0g3v0167389, Lj5g3v2246110, Lj3g3v1339080, Lj0g3v0324949, Lj0g3v0353339,
Lj0g3v0312789, Lj0g3v0293289, Lj0g3v0056399, Lj5g3v1015230, Lj0g3v0291129, Lj0g3v0111529, Lj0g3v0289399, Lj0g3v0335019, Lj0g3v0045779, Lj5g3v0404850, Lj4g3v2093600, Lj0g3v0033069, Lj5g3v0642700, Lj0g3v0330199, Lj0g3v0310409, Lj1g3v1720190, Lj0g3v0324049, Lj0g3v0327129, Lj0g3v0297899, Lj0g3v0306439, Lj3g3v1238820, Lj0g3v0254829, Lj4g3v0212070, Lj0g3v0050619, Lj1g3v4554690,
Lj0g3v0332829, Lj0g3v0310129, Lj4g3v1440920, Lj0g3v0303439, Lj0g3v0298679, Lj3g3v2515300, Lj0g3v0294189, Lj0g3v0298629, Lj3g3v2807990, Lj3g3v1541280, Lj2g3v1734630, Lj2g3v1366050, Lj5g3v0309120, Lj4g3v1604480, Lj2g3v1012820, Lj5g3v1958050, Lj1g3v0317990, Lj5g3v0614750, Lj0g3v0341009, Lj0g3v0362249, Lj1g3v4202360, Lj0g3v0339509, Lj0g3v0025659, Lj4g3v0213600, Lj4g3v0213610,
Lj0g3v0322079, Lj0g3v0316709, Lj0g3v0334209, Lj1g3v3833830, Lj0g3v0298239, Lj0g3v0314229, Lj6g3v0000100, Lj0g3v0340089, Lj0g3v0335579, Lj0g3v0363019, Lj0g3v0312139, Lj4g3v1388450, Lj2g3v1194200, Lj0g3v0253109, Lj0g3v0310349, Lj0g3v0305319, Lj0g3v0212819, Lj0g3v0337529, Lj0g3v0323579, Ljchlorog3v0010830, Lj4g3v2263920, Lj1g3v4955400, Lj1g3v0261810, Lj4g3v1330230, Lj2g3v2925120,
Lj6g3v1879920, Lj5g3v2289040, Lj0g3v0337029, Lj0g3v0132549, Lj0g3v0364339, Lj4g3v0214120, Lj2g3v0911630, Lj1g3v4093380, Lj0g3v0345799, Lj0g3v0311759, Lj0g3v0306049, Lj0g3v0354589, Lj3g3v0718720, Lj0g3v0312089, Lj0g3v0300819, Lj0g3v0143009, Lj6g3v0753090.2, Lj0g3v0015429, Lj0g3v0337459, Lj0g3v0261729, Lj0g3v0331579, Lj0g3v0326699, Lj1g3v1032210, Lj0g3v0316139, Lj0g3v0028639,
Lj3g3v1378280, Lj0g3v0353759, Lj0g3v0337519, Lj0g3v0186669, Lj4g3v0149020, Lj0g3v0309199, Lj3g3v1113010, Lj1g3v3443790, Lj0g3v0309689, Lj0g3v0059409, Lj0g3v0313119, Lj0g3v0348619, Lj4g3v0213480, Lj1g3v0261800, Lj0g3v0324929, Lj0g3v0357129, Lj5g3v2027250, Lj0g3v0289289, Lj5g3v0998850, Lj0g3v0312129, Lj0g3v0341729, Lj0g3v0307539, Lj2g3v1034670, Lj0g3v0316799, Lj2g3v2220790,
Lj0g3v0290909, Lj0g3v0354099, Lj1g3v2139650, Lj0g3v0250149, Lj0g3v0317409, Lj0g3v0342489, Lj0g3v0357819, Lj0g3v0322089, Lj4g3v0213510, Lj4g3v0213500, Lj0g3v0326959, Lj4g3v3114470, Lj4g3v0211250, Lj0g3v0158309, Lj4g3v0213650, Lj0g3v0353529, Lj0g3v0119309, Lj0g3v0329419, Lj0g3v0341229, Lj0g3v0343959, Lj1g3v0052410, Lj0g3v0339039, Lj0g3v0362939, Lj1g3v4717250, Lj0g3v0292009,
Lj0g3v0324989, Lj0g3v0145259, Lj0g3v0346459, Lj0g3v0316779, Lj0g3v0331929, Lj0g3v0029299, Lj0g3v0303459, Lj4g3v0644000, Lj3g3v3006200, Lj4g3v0214160, Lj0g3v0348549, Lj0g3v0322889, Lj0g3v0294259, Lj0g3v0359289, Lj1g3v0318840, Lj5g3v0539970, Lj1g3v3381430, Lj2g3v1105330, Lj0g3v0332769, Lj0g3v0357699, Lj0g3v0185689, Lj5g3v0087400, Lj1g3v2327890, Lj0g3v0356459, Lj0g3v0103399,
Lj0g3v0322509, Lj0g3v0003559, Lj0g3v0331119, Lj0g3v0028619, Lj0g3v0109849, Lj0g3v0328679, Lj3g3v0273620, Lj0g3v0303469, Lj1g3v1464110, Lj0g3v0003589, Lj0g3v0349969, Lj0g3v0292029, Lj0g3v0064219, Lj0g3v0314219, Lj4g3v0588830, Lj0g3v0196639, Lj4g3v0212970, Lj0g3v0358149, Lj0g3v0170409, Lj0g3v0328289, Lj0g3v0320259, Lj0g3v0333739, Lj0g3v0356989, Lj0g3v0328429, Lj0g3v0197249,
Lj4g3v0986760, Lj4g3v0213420, Lj0g3v0311459, Lj0g3v0223199.3, Lj5g3v2266270, Lj1g3v0330940, Lj0g3v0341139, Lj0g3v0341099, Lj0g3v0337039, Lj2g3v0690300, Lj0g3v0190409, Lj0g3v0124089, Lj1g3v4998460, Lj0g3v0342359, Lj6g3v2007040, Lj0g3v0355739, Lj0g3v0323539, Lj0g3v0342579, Lj0g3v0028799, Lj0g3v0013779, Lj0g3v0277099, Lj4g3v3114360, Lj1g3v0627420, Lj0g3v0332219, Lj0g3v0327529,
Lj0g3v0355559, Lj0g3v0332819, Lj0g3v0346169, Lj4g3v0510130, Lj0g3v0319479, Lj0g3v0003579, Lj0g3v0304419, Lj1g3v0672340, Lj1g3v3932460, Lj0g3v0208029, Lj5g3v0466000, Lj4g3v1388460, Lj0g3v0311279, Lj0g3v0016479, Lj0g3v0028679, Lj0g3v0029289, Lj6g3v0842470, Lj0g3v0339889, Lj4g3v0214130, Lj0g3v0111539, Lj0g3v0277109, Lj0g3v0028879, Lj0g3v0312009, Lj3g3v2838420, Lj0g3v0305169,
Lj0g3v0294849, Lj3g3v0423930, Lj4g3v2122850, Lj0g3v0130589, Lj4g3v0573940, Lj0g3v0351789, Lj6g3v1966830, Lj0g3v0355479, Lj0g3v0309219, Lj0g3v0225359, Lj0g3v0348249, Lj2g3v1012830, Lj1g3v2373560, Lj0g3v0101979, Lj4g3v2094900, Lj0g3v0323029, Lj0g3v0042719, Lj0g3v0299069, Lj3g3v1295710, Lj0g3v0318069, Lj0g3v0310919, Lj6g3v1138480, Lj0g3v0291279, Lj0g3v0326559, Lj0g3v0029869,
Lj5g3v0642730, Lj0g3v0358159, Lj0g3v0333019, Lj1g3v2139660, Lj0g3v0353019, Lj0g3v0308819, Lj2g3v0690310, Lj3g3v0462310, Lj5g3v1015200, Lj2g3v1468600, Lj0g3v0299739, Lj0g3v0302719, Lj5g3v0642740, Lj0g3v0300739, Lj0g3v0329499, Lj0g3v0326849, Lj0g3v0317609, Lj4g3v3114410, Lj4g3v2539190, Lj3g3v0679240, Lj0g3v0332779, Lj0g3v0305259, Lj0g3v0294459, Lj0g3v0336729, Lj0g3v0306059,
Lj1g3v5058310, Lj5g3v1875180, Lj0g3v0339159, Lj0g3v0329379, Lj2g3v2016220, Lj2g3v2220780, Lj0g3v0336429, Lj3g3v2809300, Lj0g3v0028839, Lj0g3v0297319, Lj0g3v0348989, Lj0g3v0315449, Lj0g3v0351219, Lj6g3v1525940, Lj0g3v0133039, Lj4g3v0654400, Lj0g3v0140389, Lj0g3v0357509, Lj5g3v1875190, Lj0g3v0305509, Lj4g3v0109440, Lj0g3v0240209, Lj0g3v0319189, Lj0g3v0028599, Lj0g3v0338439,
Lj0g3v0318249, Lj3g3v2736240, Lj1g3v4404340, Lj0g3v0360969, Lj0g3v0003619, Lj2g3v3224520, Lj2g3v2771280, Lj0g3v0292829, Lj0g3v0345709, Lj0g3v0160289, Lj0g3v0327469, Lj0g3v0285809, Lj0g3v0336419, Lj0g3v0047999, Lj2g3v3337350, Lj0g3v0339999, Lj0g3v0298999, Lj0g3v0015439, Lj1g3v4604360, Lj0g3v0003599, Lj0g3v0328329, Lj0g3v0344499, Lj0g3v0028049, Lj0g3v0316279, Lj0g3v0028809,
Lj0g3v0332789, Lj0g3v0337719, Lj0g3v0028909, Lj0g3v0334809, Lj4g3v0213390, Lj0g3v0215399, Lj4g3v3017340, Lj2g3v2339470, Lj0g3v0301919, Lj0g3v0325969, Lj0g3v0351249, Lj2g3v0415210, Lj0g3v0108209, Lj0g3v0353729
